Organism: Solanum lycopersicum
Source: MapMan bin assignment (MapMan store resource 539)

Acids (31):
- ASS (argininosuccinate synthase)
- GAD2 (glutamate decarboxylase isoform2)
- GAD3 (glutamate decarboxylase isoform3)
- LOC100301981 (N-acetyl-glutamate synthase)
- LOC101244293 (delta-1-pyrroline-5-carboxylate synthase-like)
- LOC101245324 (GABA transporter 1)
- LOC101246383 (mitochondrial arginine transporter BAC1-like)
- LOC101246902 (ornithine transcarbamylase, chloroplastic)
- LOC101251185 (glutamate decarboxylase-like)
- LOC101252029 (probable N-acetyl-gamma-glutamyl-phosphate reductase, chloroplastic)
- LOC101253191 (proline transporter 2-like)
- LOC101258052 (carbamoyl phosphate synthase small chain, chloroplastic)
- LOC101259235 (glutamate decarboxylase 4)
- LOC101259343 (carbamoyl phosphate synthase arginine-specific large chain, chloroplastic)
- LOC101261090 (pyrroline-5-carboxylate reductase)
- LOC101262033 (probable GABA transporter 2)
- LOC101264475 (probable amino-acid acetyltransferase NAGS1, chloroplastic)
- LOC101265059 (arginine biosynthesis bifunctional protein ArgJ, chloroplastic)
- LOC101267549 (acetylornithine deacetylase)
- LOC544313 (glutamate decarboxylase)
- NAGK (N-acetylglutamate kinase)
- NAOAT (N2-acetylornithine aminotransferase)
- OAT (ornithine aminotransferase, mitochondrial)
- OTC (ornithine carbamoyltransferase)
- ProT1 (proline transporter 1)
- ProT2 (proline transporter 2)
- Solyc04g076320
- Solyc05g052820
- Solyc08g043170
- Solyc08g076970
- Solyc08g076980

Histidine (11):
- LOC101243855 (histidinol dehydrogenase)
- LOC101244621 (histidine biosynthesis bifunctional protein hisIE, chloroplastic)
- LOC101245890 (ATP phosphoribosyltransferase 2, chloroplastic)
- LOC101247538 (ribose-phosphate pyrophosphokinase 4-like)
- LOC101250407 (1-(5-phosphoribosyl)-5-[(5-phosphoribosylamino)methylideneamino] imidazole-4-carboxamide isomerase, chloroplastic)
- LOC101252123 (ribose-phosphate pyrophosphokinase 4)
- LOC101253226 (imidazoleglycerol-phosphate dehydratase 1, chloroplastic)
- LOC101254644 (bifunctional phosphatase IMPL2, chloroplastic)
- LOC101260925 (histidinol-phosphate aminotransferase, chloroplastic)
- LOC101268295 (imidazole glycerol phosphate synthase hisHF, chloroplastic)
- Solyc04g039620

MapMan bin: Amino acid metabolism > glutamate group amino acid biosynthesis
Identifier: 4.1
Parent bin: Amino acid metabolism
Child terms with annotated genes: Amino acid metabolism > glutamate group amino acid biosynthesis > glutamate-derived amino acids (31); Amino acid metabolism > glutamate group amino acid biosynthesis > histidine (11)
